Ascorbate and aldarate metabolism - Celeribacter ethanolicus
KEGG pathway ceh00053
Organism: Celeribacter ethanolicus (Prokaryotes > Bacteria > Alphaproteobacteria > Celeribacter)
Projected from a reference pathway through KEGG orthologs, so not all of it need apply to this organism.
Class: Metabolism > Carbohydrate metabolism

## UDP-GlcA/GalA biosynthesis, UDP-Glc => UDP-GlcA => UDP-GalA (module M00999, complete in this genome)
Step 1: UDP-glucose => UDP-glucuronate. UDP-glucose + H2O + 2 NAD+ <=> UDP-glucuronate + 2 NADH + 2 H+ (R00286, EC 1.1.1.22). Catalysed by UDPglucose 6-dehydrogenase: CEW89_17010.
Step 2: UDP-glucuronate <=> UDP-D-galacturonate (R01385, EC 5.1.3.6). Catalysed by UDP-glucuronate 4-epimerase: CEW89_17015.

## Further reactions
- D-Glucuronolactone <=> D-Glucarate. D-Glucuronolactone + NAD+ + 2 H2O <=> D-Glucarate + NADH + H+ (R02957, EC 1.2.1.3). Catalysed by aldehyde dehydrogenase (NAD+): CEW89_03575, CEW89_16305.
- 2,5-Dioxopentanoate <=> 2-Oxoglutarate. 2,5-Dioxopentanoate + NADP+ + H2O <=> 2-Oxoglutarate + NADPH + H+ (R00264, EC 1.2.1.26, 1.2.1.3). Catalysed by aldehyde dehydrogenase (NAD+): CEW89_03575, CEW89_16305; 2,5-dioxopentanoate dehydrogenase: CEW89_00405.

## Modules complete in this genome
- UDP-GlcA/GalA biosynthesis, UDP-Glc => UDP-GlcA => UDP-GalA (M00999)
